One subsystem of EMBL GEMs Salinicoccus qingdaonensis CGMCC 1 8895, a genome-scale metabolic model of Salinicoccus qingdaonensis CGMCC 1 8895: 3 reactions and 3 genes.
The model file names no subsystems; reactions are grouped by the subsystem or pathway that their identifiers have in BiGG, VMH, KEGG or MetaCyc, so a group may be only a fragment of its pathway.

- FMN + H2O -> Phosphate + Riboflavin in the cytosol. ACP1 FMN (EC 3.1.3.2), encoded by WP_092984290.1.
- GTP + 3 H2O -> Formate + 2 H+ + Diphosphate + 2 5 Diamino 6 hydroxy 4 5 phosphoribosylamino pyrimidine in the cytosol. GTP cyclohydrolase II, encoded by WP_092985503.1.
- H+ + H2O + 2 5 Diamino 6 hydroxy 4 5 phosphoribosylamino pyrimidine -> 5-Amino-6-(5'-phosphoribosylamino)uracil + Ammonium in the cytosol. Diaminohydroxyphosphoribosylaminopyrimidine deaminase, encoded by WP_092985545.1.

Genes: WP_092984290.1, WP_092985545.1, WP_092985503.1

Subsystem: Riboflavin metabolism